Organism: Sphagnum fallax
Source: SfallaxCyc enzyme list, placed on PMN pathways by enzyme name (computationally predicted pathway/genome database)

Reactions in order:
1. glycerone phosphate + NADH + H+ => sn-glycerol 3-phosphate + NAD+ (EC 1.1.1.8)
   enzyme: glycerol 3-phosphate dehydrogenase, encoded by Sphfalx13G065200, Sphfalx06G111200, Sphfalx07G017600, Sphfalx01G119200, Sphfalx15G099300, Sphfalx08G061700, Sphfalx02G070700, Sphfalx02G147900, Sphfalx02G154700, Sphfalx09G004100, Sphfalx19G007600, Sphfalx12G026300
   enzyme: Glycerol-3-phosphate dehydrogenase, encoded by Sphfalx03G047100, Sphfalx18G044400
   follows step 2
2. an electron-transfer quinone + sn-glycerol 3-phosphate [in] => an electron-transfer quinol + glycerone phosphate [in] (EC 1.1.5.3; location: inner membrane (sensu Gram-negative Bacteria))
   no enzyme is linked to this step in the database

Genes (14): Sphfalx13G065200, Sphfalx06G111200, Sphfalx07G017600, Sphfalx01G119200, Sphfalx15G099300, Sphfalx08G061700, Sphfalx02G070700, Sphfalx02G147900, Sphfalx02G154700, Sphfalx09G004100, Sphfalx03G047100, Sphfalx18G044400, Sphfalx19G007600, Sphfalx12G026300

The pathway described above is: glycerol-3-phosphate shuttle

Identifier: PWY-6118
Synonyms: G3P shuttle; glycerol-3-P shuttle
Pathway class: Other
Linked pathways: glycerone phosphate -> glycolysis I (from glucose 6-phosphate)
Evidence in the reference record: computational, experimental
References: PMID 2719977

Summary (from the reference record of this pathway):
The rates of oxidation and reduction of NAD and NADH must be balanced for the continuation of both catabolism and anabolism. NADH, produced in the cytosol during glycolysis, need to be oxidized to NAD+. The net NADH oxidation process in the cell occurs primarily via mitochondrial respiration. However, NADH cannot traverse the inner mitochondrial membrane [PMID 16661409]. Therefore, cytosolic reducing equivalents must be transferred to the mitochondria through metabolite shuttles that operate between the two compartments. One such shuttle is the glycerol-3-phosphate shuttle (G3P shuttle). This shuttle involves the combined actions of a cytoplasmic glycerol-3-phosphate dehydrogenase (NAD+) (EC 1.1.1.8) and a FAD-dependent mitochondrial glycerol-3-phosphate dehydrogenase (EC 1.1.5.3). The cytosolic enzyme consumes NADH during the conversion of dihydroxyacetone phosphate to sn-glycerol-3-phosphate, which can pass through the permeable mitochondrial outer membrane. sn-glycerol-3-phosphate is then reoxidized to dihydroxyacetone phosphate at the outer surface of the inner mitochondrial membrane by the mitochondrial FAD-dependent enzyme, which donates the electrons to the mitochondrial quinone pool. The dihydroxyacetone phosphate is subsequently channeled back to the cytosol. The shuttle operates in yeast, animals and plants [PMID 16415206].
